Type IV secretion system in Alloactinosynnema L-07

Genome GCF_900070365.1 (Actinomycetota); 2 of 18 orthologous groups present.

- VirB4, Type IV secretion system ATPase VirB4 (COG3451): BN1701_RS00880 (WP_054044544.1, 642 aa), BN1701_RS09270 (WP_231949546.1, 436 aa), BN1701_RS12180 (WP_054048384.1, 664 aa), BN1701_RS19995 (WP_054051092.1, 828 aa), BN1701_RS31840 (WP_231949965.1, 927 aa)
- VirD4, Type IV secretion/DNA transfer system ATPase VirD4/TraG/TraD (COG3505): BN1701_RS00885 (WP_054055518.1, 845 aa), BN1701_RS09265 (WP_054047400.1, 627 aa), BN1701_RS12185 (WP_082859810.1, 873 aa), BN1701_RS19920 (WP_054051061.1, 645 aa)
Not found in this genome: VirB1 (COG6031), VirB2 (COG3838), VirB3 (COG3702), VirB5 (COG6032), VirB6 (COG3704), VirB7 (COG6033), VirB8 (COG3736), VirB9 (COG3504), VirB10 (COG2948), VirB11 (COG0630), VirD2 (COG3843), VirJ (COG3946), TraF (COG4959), TrbD (COG5268), TrbF (COG3701), TrbL (COG3846)
